Pathway: Valine, leucine and isoleucine biosynthesis - Rickettsia slovaca D-CWPP
KEGG pathway rsw00290
Organism: Rickettsia slovaca D-CWPP (Prokaryotes > Bacteria > Alphaproteobacteria > Rickettsia)
The steps and any description are KEGG's general ones. This genome's genes are matched to them by orthology.
Class: Metabolism > Amino acid metabolism

Reactions:
3-Methyl-2-oxobutanoic acid => L-Valine. L-Valine + 2-Oxoglutarate <=> 3-Methyl-2-oxobutanoic acid + L-Glutamate (R01214, EC 2.6.1.42). Catalysed by branched-chain amino acid aminotransferase: MC3_03350.
(S)-3-Methyl-2-oxopentanoic acid => L-Isoleucine. L-Isoleucine + 2-Oxoglutarate <=> (S)-3-Methyl-2-oxopentanoic acid + L-Glutamate (R02199, EC 2.6.1.42). Catalysed by branched-chain amino acid aminotransferase: MC3_03350.
L-Leucine <=> 4-Methyl-2-oxopentanoate. L-Leucine + 2-Oxoglutarate <=> 4-Methyl-2-oxopentanoate + L-Glutamate (R01090, EC 2.6.1.42). Catalysed by branched-chain amino acid aminotransferase: MC3_03350.
